Gluconeogenesis in Thioalkalivibrio sulfidiphilus HL-EbGr7

Class: Carbohydrate biosynthesis. Proteins placed by automatic annotation (unreviewed entries).

Member: fructose-bisphosphatase (EC 3.1.3.11). Genes: fbp (Tgr7_0281, B8GU97)
  beta-D-fructose 1,6-bisphosphate + H2O = beta-D-fructose 6-phosphate + phosphate [RHEA:11064]
Member: pyruvate, water dikinase (EC 2.7.9.2). Genes: Tgr7_2934 (B8GP87)
  pyruvate + ATP + H2O = phosphoenolpyruvate + AMP + phosphate + 2 H(+) [RHEA:11364]
Member: glucose-6-phosphate isomerase (EC 5.3.1.9). Genes: pgi (Tgr7_0871, B8GNA1)
  alpha-D-glucose 6-phosphate = beta-D-fructose 6-phosphate [RHEA:11816]
Member: triose-phosphate isomerase (EC 5.3.1.1). Genes: tpiA (Tgr7_0984, B8GNY3)
  D-glyceraldehyde 3-phosphate = dihydroxyacetone phosphate [RHEA:18585]
